Organism: Vaccinium macrocarpon
Source: MapMan bin assignment (PLAZA 5.0)

Genes assigned to this bin (1):
- vmacro18401

MapMan bin: DNA damage response > interstrand crosslink (ICL) repair > repair factor (SNM)
Identifier: 14.8.1
Parent bin: DNA damage response > interstrand crosslink (ICL) repair
